Citric acid cycle in Acaricomes phytoseiuli DSM 14247
Subsystem of AGORA2 Acaricomes phytoseiuli DSM 14247, a genome-scale metabolic model of Acaricomes phytoseiuli DSM 14247, version 2.01. It holds 22 reactions and 12 genes.

reaction | equation | compartment | EC | gene rule | PMID
succinate dehyrdogenase | FADH2 + Ubiquinone-8 <-> FAD + Ubiquinol-8 | cytosol | 1.3.99.1 | (C501_RS0106415 and C501_RS0106410) or C501_RS0106400 or C501_RS0106405 | -
3-Carboxy-1-hydroxypropyl-ThPP:lipoamide | 3-Carboxy-1-hydroxypropyl-ThPP + lipoamide <-> S-Succinyldihydrolipoamide + Thiamine diphosphate | cytosol | 1.2.4.2 | C501_RS0106160 | -
2-oxoglutarate dehydrogenase | 2-Oxoglutarate + H+ + Thiamine diphosphate -> 3-Carboxy-1-hydroxypropyl-ThPP + CO2 | cytosol | 1.2.4.2 | C501_RS0106160 | -
Aconitase | Citrate <-> Isocitrate | cytosol | 4.2.1.3 | - | -
aconitase (half-reaction B, Isocitrate hydro-lyase) | cis-Aconitate + H2O <-> Isocitrate | cytosol | 4.2.1.3 | C501_RS0104370 and C501_RS0104370 | -
Isocitrate Dehydrogenase (NADP) | Isocitrate + NADP+ -> 2-Oxoglutarate + CO2 + NADPH | cytosol | 1.1.1.42 | - | -
Isocitrate lyase | Isocitrate -> glyoxylate + Succinate | cytosol | 4.1.3.1 | C501_RS0109290 | -
succinate dehydrogenase | FAD + Succinate <-> FADH2 + Fumarate | cytosol | 1.3.5.2 | C501_RS0106400 or C501_RS0106405 or (C501_RS0106410 and C501_RS0106415 and unknown gene) | -
fumarate reductase | Fumarate + Menaquinol 8 -> Menaquinone 8 + Succinate | cytosol | 1.3.99.1 | C501_RS0106410 or (unknown gene and C501_RS0106405 and unknown gene and C501_RS0106400 and unknown genes or (C501_RS0106415 and C501_RS0106410) | -
Malate dehydrogenase (menaquinone 8 as acceptor) | L-malate + Menaquinone 8 -> Menaquinol 8 + Oxaloacetate | cytosol | 1.1.5.4 | C501_RS0103465 | -
citrate synthase | Acetyl-CoA + H2O + Oxaloacetate -> Citrate + CoA + H+ | cytosol | 2.3.3.1, 2.3.3.16, 2.3.3.3 | - | -
aconitase (half-reaction A, Citrate hydro-lyase) | Citrate <-> cis-Aconitate + H2O | cytosol | 4.2.1.3 | C501_RS0104370 and C501_RS0104370 | -
Oxaloacetate synthase, reversible | Citrate + CoA + H+ <-> Acetyl-CoA + H2O + Oxaloacetate | cytosol | 2.3.3.1, 2.3.3.3, 4.1.3.7 | C501_RS0105000 | -
Malate Dehydrogenase | L-malate + NAD+ <-> H+ + NADH + Oxaloacetate | cytosol | 1.1.1.299, 1.1.1.37 | - | -
succinate dehydrogenase (irreversible) | Ubiquinone-8 + Succinate -> Fumarate + Ubiquinol-8 | cytosol | 1.3.5.2 | C501_RS0106410 or (C501_RS0106405 and unknown genes and C501_RS0106400 and unknown genes or (C501_RS0106410 and C501_RS0106415) | -
fumarate reductase | 2-Demethylmenaquinol 8 + Fumarate -> 2-Demethylmenaquinone 8 + Succinate | cytosol | 1.3.99.1 | C501_RS0106410 or (unknown gene and C501_RS0106405 and C501_RS0106400 and unknown genes or (C501_RS0106415 and C501_RS0106410) | -
succinyl-CoA synthetase (ADP-forming) | ATP + CoA + Succinate <-> ADP + phosphate + Succinyl-CoA | cytosol | 6.2.1.5 | C501_RS0104105 and C501_RS0104100 | -
succinyl-CoA:enzyme N6-(dihydrolipoyl)lysine S-succinyltransferase, irreversible | dihydrolipoamide + Succinyl-CoA -> S-Succinyldihydrolipoamide + CoA | cytosol | - | C501_RS0106160 | -
fumarate reductase | Fumarate + Ubiquinol-8 -> Ubiquinone-8 + Succinate | cytosol | 1.3.99.1 | - | -
Fumarase | Fumarate + H2O <-> L-malate | cytosol | 4.2.1.2 | C501_RS0107060 | -
(S)-Malate:FAD oxidoreductase, irreversible | FAD + L-malate -> FADH2 + Oxaloacetate | cytosol | - | C501_RS0103465 | -
Malate dehydrogenase (ubiquinone 8 as acceptor) | L-malate + Ubiquinone-8 -> Oxaloacetate + Ubiquinol-8 | cytosol | 1.1.5.4 | C501_RS0103465 | -

Genes: C501_RS0106160, C501_RS0104370, C501_RS0106410, C501_RS0106405, C501_RS0106400, C501_RS0106415, C501_RS0107060, C501_RS0109290, C501_RS0103465, C501_RS0105000, C501_RS0104105, C501_RS0104100